Protein biosynthesis > ribosome biogenesis > rRNA biosynthesis > ITS2 rRNA removal > polynucleotide kinase (GRC3)
Eragrostis curvula, MapMan bin assignment (PLAZA 5.0)

Identifier: 17.1.1.9.2
Parent bin: Protein biosynthesis > ribosome biogenesis > rRNA biosynthesis > ITS2 rRNA removal

Genes assigned to this bin (2):
- EJB05_30425
- EJB05_31109
